Pathway: Tryptophan metabolism - Rugamonas sp. DEMB1
KEGG pathway rug00380
Organism: Rugamonas sp. DEMB1 (Prokaryotes > Bacteria > Betaproteobacteria > Rugamonas)
Projected from a reference pathway through KEGG orthologs, so not all of it need apply to this organism.
Class: Metabolism > Amino acid metabolism

[Reactions]
  L-Tryptophan => L-Formylkynurenine. L-Tryptophan + Oxygen <=> L-Formylkynurenine (R00678, EC 1.13.11.11). Catalysed by tryptophan 2,3-dioxygenase: kynA (QC826_08755).
  3-Hydroxyanthranilate => Cinnavalininate. 2 3-Hydroxyanthranilate + 4 Oxygen <=> Cinnavalininate + 2 Superoxide + 2 Hydrogen peroxide + 2 H+ (R02670, EC 1.11.1.6). Catalysed by catalase: QC826_07110.
  Indole-3-acetaldehyde => Indole-3-acetate. Indole-3-acetaldehyde + NAD+ + H2O <=> Indole-3-acetate + NADH + H+ (R02678, EC 1.2.1.3). Catalysed by aldehyde dehydrogenase (NAD+): QC826_17975.
  (Indol-3-yl)acetamide => Indole-3-acetate. (Indol-3-yl)acetamide + H2O <=> Indole-3-acetate + Ammonia (R03096, EC 3.5.1.4). Catalysed by amidase: QC826_08960.
  2-Oxoadipate => Glutaryl-CoA. 2-Oxoadipate + CoA + NAD+ <=> Glutaryl-CoA + CO2 + NADH + H+ (R01933, EC 1.2.1.-). Catalysed by dihydrolipoyl dehydrogenase: lpdA (QC826_04655), lpdA (QC826_07290), QC826_30295; 2-oxoglutarate dehydrogenase E2 component (dihydrolipoamide succinyltransferase): odhB (QC826_07280).
  Glutaryl-CoA => Crotonoyl-CoA. Glutaryl-CoA + Electron-transferring flavoprotein <=> Crotonoyl-CoA + Reduced electron-transferring flavoprotein + CO2 (R02488, EC 1.3.8.6). Catalysed by glutaryl-CoA dehydrogenase: QC826_01655.
  Acetoacetyl-CoA => Acetyl-CoA. 2 Acetyl-CoA <=> CoA + Acetoacetyl-CoA (R00238, EC 2.3.1.9). Catalysed by acetyl-CoA C-acetyltransferase: QC826_12180, QC826_28680, QC826_30010.
  5-Hydroxyindoleacetaldehyde => 5-Hydroxyindoleacetate. 5-Hydroxyindoleacetaldehyde + NAD+ + H2O <=> 5-Hydroxyindoleacetate + H+ + NADH (R04903, EC 1.2.1.3). Catalysed by aldehyde dehydrogenase (NAD+): QC826_17975.

[Compounds on the reference map, across all species]
Acetyl-CoA; L-Tryptophan; Anthranilate; 2-Oxoadipate; L-Kynurenine; Indolepyruvate; Acetoacetyl-CoA; Tryptamine; Indole; Glutaryl-CoA; 3-Hydroxyanthranilate; Indole-3-acetaldehyde; 5-Hydroxy-L-tryptophan; Serotonin; Crotonoyl-CoA; Indole-3-acetate; Indole-3-ethanol; N-Acetylserotonin; 7,8-Dihydroxykynurenate; (S)-3-Hydroxybutanoyl-CoA; 7,8-Dihydro-7,8-dihydroxykynurenate; 4-(2-Aminophenyl)-2,4-dioxobutanoate; Melatonin; 4-Hydroxy-2-quinolinecarboxylic acid; 2-Aminophenol; 2-Aminophenoxazin-3-one; N-Acetylisatin; 2-Aminomuconate; N-Acetylindoxyl; Xanthurenic acid; (Indol-3-yl)acetamide; L-Formylkynurenine; 2,3-Dihydroxyindole; Indole-3-acetaldehyde oxime; 3-Indoleacetonitrile; 3-Hydroxy-L-kynurenine; (Indol-3-yl)glycolaldehyde; gamma-Oxalocrotonate; 2-Formylaminobenzaldehyde; Quinolinate; 2-Aminomuconate semialdehyde; 2-Amino-3-carboxymuconate semialdehyde; 5-Hydroxyindoleacetaldehyde; 5-Hydroxyindoleacetate; 3-Hydroxykynurenamine; 4,8-Dihydroxyquinoline; 5-Hydroxykynurenamine; 4,6-Dihydroxyquinoline; Cinnavalininate; 5-(3'-Carboxy-3'-oxopropenyl)-4,6-dihydroxypicolinate; Formyl-N-acetyl-5-methoxykynurenamine; 6-Hydroxymelatonin; 3-Methylindolepyruvate; 4-(2-Amino-3-hydroxyphenyl)-2,4-dioxobutanoate; 5-Hydroxyindolepyruvate; Formyl-5-hydroxykynurenamine; 5-Hydroxy-N-formylkynurenine; 5-Hydroxykynurenine; 4-(2-Amino-5-hydroxyphenyl)-2,4-dioxobutanoate; Formylanthranilate; 5-(2'-Formylethyl)-4,6-dihydroxypicolinate; 5-(2'-Carboxyethyl)-4,6-dihydroxypicolinate; 5-(3'-Carboxy-3'-oxopropyl)-4,6-dihydroxypicolinate; Indoxyl; 5-Methoxytryptamine; 5-Methoxyindoleacetate; 6-Hydroxykynurenate; 8-Methoxykynurenate; 3-Methoxyanthranilate; 5-Hydroxyindoleacetylglycine; 3-Methyldioxyindole; 2-Formaminobenzoylacetate; Glucobrassicin; N-Methylserotonin; N-Methyltryptamine; Skatole; Picolinic acid; Indolylmethylthiohydroximate; Indolylmethyl-desulfoglucosinolate; S-(Indolylmethylthiohydroximoyl)-L-cysteine; N-Hydroxyl-tryptamine; (R)-(Indol-3-yl)lactate; 2-Oxoindole-3-acetate

[Related pathways]
  Glycolysis / Gluconeogenesis; Benzoate degradation; Phenylalanine, tyrosine and tryptophan biosynthesis; Aminobenzoate degradation; Nicotinate and nicotinamide metabolism
